Organism: Limimaricola hongkongensis DSM 17492. Proteins placed by automatic annotation (unreviewed entries).

Member: glucose-1-phosphate adenylyltransferase (EC 2.7.7.27). Genes: glgC (Lokhon_03004, A0A017HAE9)
  alpha-D-glucose 1-phosphate + ATP + H(+) = ADP-alpha-D-glucose + diphosphate [RHEA:12120]
Member: starch synthase (EC 2.4.1.21). Genes: glgA (Lokhon_03003, A0A017HAL3)
  [(1->4)-alpha-D-glucosyl](n) + ADP-alpha-D-glucose = [(1->4)-alpha-D-glucosyl](n+1) + ADP + H(+) [RHEA:18189]
Other members. Genes: glgB (Lokhon_00177, A0A017HIN0)

Pathway: glycogen biosynthesis (glycan biosynthesis) in Limimaricola hongkongensis DSM 17492.
